Menaquinone biosynthesis in Geobacter sulfurreducens PCA

Class: Quinol/quinone metabolism. Proteins placed by automatic annotation (unreviewed entries).

Member: futalosine hydrolase (EC 3.2.2.26). Genes: mqnB (GSU0453, Q74FZ9)
  futalosine + H2O = dehypoxanthine futalosine + hypoxanthine [RHEA:25904]
Member: aminodeoxyfutalosine synthase (EC 2.5.1.120). Genes: mqnC-2 (GSU0441, Q74G11)
  3-[(1-carboxyvinyl)-oxy]benzoate + S-adenosyl-L-methionine + H2O = 6-amino-6-deoxyfutalosine + hydrogencarbonate + L-methionine + H(+) [RHEA:33075]
Member: cyclic dehypoxanthinyl futalosine synthase (EC 1.21.98.1). Genes: mqnC-1 (GSU0442, Q74G10)
  dehypoxanthine futalosine + S-adenosyl-L-methionine = cyclic dehypoxanthinylfutalosinate + 5'-deoxyadenosine + L-methionine + H(+) [RHEA:33083]
Member: 5,8-dihydroxy-2-naphthoate synthase (EC 4.1.99.29). Genes: mqnD (GSU0454, Q74FZ8)
  cyclic dehypoxanthinylfutalosinate = 1,4-dihydroxy-6-naphthoate + dihydroxyacetone [RHEA:33087]
Member: chorismate dehydratase (EC 4.2.1.151). Genes: mqnA (GSU2017, Q74BM4)
  chorismate = 3-[(1-carboxyvinyl)-oxy]benzoate + H2O [RHEA:40051]
